Organism: Eudyptes chrysocome. Proteins placed by automatic annotation (unreviewed entries).

Sub-pathway: S-adenosylmethioninamine from S-adenosyl-L-methionine
Step 1 of 1: adenosylmethionine decarboxylase (EC 4.1.1.50). Genes: AMD1_0 (FQV12_0001580, A0A8J4KLR1), AMD1_1 (FQV12_0001581, A0A8J4NTI8)
  S-adenosyl-L-methionine + H(+) = S-adenosyl 3-(methylsulfanyl)propylamine + CO2 [RHEA:15981]

Pathway: S-adenosylmethioninamine biosynthesis (amine and polyamine biosynthesis) in Eudyptes chrysocome.
